L-glutamine biosynthesis I

Organism: Daucus carota subsp. Sativus
Source: CarrotCyc enzyme list, placed on PMN pathways by enzyme name (computationally predicted pathway/genome database)

Identifier: GLNSYN-PWY
Synonyms: L-glutamine - L-glutamate pathway
Pathway class: Ammonia Assimilation; L-glutamine Biosynthesis
Part of: ammonia assimilation cycle I
Linked pathways: L-glutamate -> L-glutamate Biosynthesis
Evidence in the reference record: experimental

Summary (from the reference record of this pathway):
In addition to be a building block for protein synthesis, glutamine, along with glutamate, asparagine, and aspartate are used to transport nitrogen through out the plant, and they represent 70% total free amino acids in Arabidopsis. Nitrogen is first assimilated from the soil into glutamine and glutamate via glutamine synthetase and glutamate synthase, and later into aspartate and asparagine via aspartate aminotransferase and asparagine synthetase. Plants have two types of glutamine synthetase isoenzymes: one located in the cytosol (GS1) and the other in the chloroplast (GS2). The Arabidopsis GS1 is encoded by a small family of five genes, whereas GS2 is encoded by a single gene. GS1 is the major form of glutamine synthetase detected in the root. In leaves, both GS1 and GS2 are abundant. GS1 is induced by sucrose. GS2 is induced by light (indeed phytochrome) and sucrose. The sucrose-inductions of GS1 and GS2 are at both mRNA and enzyme activity levels. In contrast, amino acids (aspartate, asparagine, glutamate and glutamine) were shown to have an antagonistic effect on the sucrose-induction of GS1 and GS2. Thus, the metabolic regulation of GS1 and GS2 in plant is controlled by the relative ratio of carbon versus nitrogen[PMID 10482686].

Steps:
1. ammonium + L-glutamate + ATP => H+ + L-glutamine + ADP + phosphate (EC 6.3.1.2; GLUTAMINESYN-RXN)
   enzyme: glutamine synthetase, encoded by DCAR_006026, DCAR_014164, DCAR_015012, DCAR_010110, DCAR_011632, DCAR_003425, DCAR_010111, DCAR_023452, DCAR_018651, DCAR_031586, DCAR_027142, DCAR_030389

Genes (12): DCAR_006026, DCAR_014164, DCAR_015012, DCAR_010110, DCAR_011632, DCAR_003425, DCAR_010111, DCAR_023452, DCAR_018651, DCAR_031586, DCAR_027142, DCAR_030389
